Organism: Paramicrobacterium humi. Proteins placed by automatic annotation (unreviewed entries).

Member: purine-nucleoside phosphorylase (EC 2.4.2.1). Genes: SAMN04489806_0251 (A0A1H4IVK7)
  a purine 2'-deoxy-D-ribonucleoside + phosphate = a purine nucleobase + 2-deoxy-alpha-D-ribose 1-phosphate [RHEA:36431]

Pathway: purine nucleoside salvage (purine metabolism) in Paramicrobacterium humi.
